LPS core biosynthesis in Allokutzneria albata

Class: Bacterial outer membrane biogenesis. Proteins placed by automatic annotation (unreviewed entries).

Member: D-glycero-beta-D-manno-heptose 1-phosphate adenylyltransferase (EC 2.7.7.70); D-glycero-beta-D-manno-heptose-7-phosphate kinase (EC 2.7.1.167). Genes: hldE (SAMN04489726_0827, A0A1G9S1A7)
  D-glycero-beta-D-manno-heptose 1-phosphate + ATP + H(+) = ADP-D-glycero-beta-D-manno-heptose + diphosphate [RHEA:27465]
  D-glycero-beta-D-manno-heptose 7-phosphate + ATP = D-glycero-beta-D-manno-heptose 1,7-bisphosphate + ADP + H(+) [RHEA:27473]
